Thiamine biosynthesis in Calditerrivibrio nitroreducens DSM 19672

Genome GCF_000183405.1 (Deferribacterota); 7 of 11 orthologous groups present.

- ThiC, 4-amino-2-methyl-5-hydroxymethylpyrimidine (HMP) synthase ThiC (COG0422; EC 4.1.99.17): CALNI_RS03780 (WP_245529735.1, 455 aa)
  5-amino-1-(5-phospho-beta-D-ribosyl)imidazole + S-adenosyl-L-methionine = 4-amino-2-methyl-5-(phosphooxymethyl)pyrimidine + CO + 5'-deoxyadenosine + formate + L-methionine + 3 H(+)
- ThiD, Hydroxymethylpyrimidine/phosphomethylpyrimidine kinase (COG0351; EC 2.7.1.49;EC 2.7.4.7): CALNI_RS00540 (WP_013450240.1, 263 aa)
  4-amino-5-hydroxymethyl-2-methylpyrimidine + ATP = 4-amino-2-methyl-5-(phosphooxymethyl)pyrimidine + ADP + H(+); 4-amino-2-methyl-5-(phosphooxymethyl)pyrimidine + ATP = 4-amino-2-methyl-5-(diphosphooxymethyl)pyrimidine + ADP
- ThiS, Sulfur carrier protein ThiS (COG2104): CALNI_RS00340 (WP_013450202.1, 66 aa)
- ThiE, Thiamine monophosphate synthase (COG0352; EC 2.5.1.3): CALNI_RS03775 (WP_013450880.1, 212 aa), CALNI_RS09410 (WP_013451980.1, 185 aa)
  (1) 2-[(2R,5Z)-2-carboxy-4-methylthiazol-5(2H)-ylidene]ethyl phosphate + 4-amino-2-methyl-5-(diphosphooxymethyl)pyrimidine + 2 H(+) = thiamine phosphate + CO2 + diphosphate. (2) 2-(2-carboxy-4-methylthiazol-5-yl)ethyl phosphate + 4-amino-2-methyl-5-(diphosphooxymethyl)pyrimidine + 2 H(+) = thiamine phosphate + CO2 + diphosphate. (3) 4-methyl-5-(2-phosphooxyethyl)-thiazole + 4-amino-2-methyl-5-(diphosphooxymethyl)pyrimidine + H(+) = thiamine phosphate + diphosphate
- ThiG, Thiazole synthase ThiGH, ThiG subunit (COG2022; EC 2.8.1.10): CALNI_RS02450 (WP_013450617.1, 258 aa)
  [ThiS sulfur-carrier protein]-C-terminal-Gly-aminoethanethioate + 2-iminoacetate + 1-deoxy-D-xylulose 5-phosphate = [ThiS sulfur-carrier protein]-C-terminal Gly-Gly + 2-[(2R,5Z)-2-carboxy-4-methylthiazol-5(2H)-ylidene]ethyl phosphate + 2 H2O + H(+)
- ThiH, 2-iminoacetate synthase ThiH (COG1060; EC 4.1.99.19): CALNI_RS02445 (WP_013450616.1, 373 aa), CALNI_RS08270 (WP_013451756.1, 335 aa), CALNI_RS10425 (WP_013452161.1, 340 aa)
  L-tyrosine + S-adenosyl-L-methionine + NADPH = 2-iminoacetate + 4-methylphenol + 5'-deoxyadenosine + L-methionine + NADP(+)
- ThiL, Thiamine monophosphate kinase (COG0611; EC 2.7.4.16): CALNI_RS03770 (WP_013450879.1, 308 aa)
  thiamine phosphate + ATP = thiamine diphosphate + ADP
Not found in this genome: ThiI (COG0301), ThiM (COG2145), ThiN (COG1564), ThiR (COG1992)
